Pathway: Arginine and proline metabolism - Mycolicibacterium insubricum
KEGG pathway mij00330
Organism: Mycolicibacterium insubricum (Prokaryotes > Bacteria > Actinomycetota > Mycolicibacterium)
Projected from a reference pathway through KEGG orthologs, so not all of it need apply to this organism.
Class: Metabolism > Amino acid metabolism

## Proline biosynthesis, glutamate => proline (module M00015, complete in this genome)
(1) L-Glutamate => L-Glutamyl 5-phosphate. ATP + L-Glutamate <=> ADP + L-Glutamyl 5-phosphate (R00239, EC 2.7.2.11). Catalysed by glutamate 5-kinase: proB (MINS_33610).
(2) L-Glutamyl 5-phosphate => L-Glutamate 5-semialdehyde. L-Glutamate 5-semialdehyde + Orthophosphate + NADP+ <=> L-Glutamyl 5-phosphate + NADPH + H+ (R03313, EC 1.2.1.41). Catalysed by glutamate-5-semialdehyde dehydrogenase: proA (MINS_33530).
(3) L-Glutamate 5-semialdehyde <=> (S)-1-Pyrroline-5-carboxylate. L-Glutamate 5-semialdehyde <=> (S)-1-Pyrroline-5-carboxylate + H2O (R03314). Non-enzymatic.
(4) (S)-1-Pyrroline-5-carboxylate <=> L-Proline. L-Proline + NADP+ <=> (S)-1-Pyrroline-5-carboxylate + NADPH + H+ (R01251, EC 1.5.1.2). Catalysed by pyrroline-5-carboxylate reductase: proC (MINS_11210).

## GABA biosynthesis, eukaryotes, putrescine => GABA (module M00135, partly present)
(1) Putrescine => N-Acetylputrescine. Reaction R01156. No gene is listed for this step.
(2) N-Acetylputrescine => N4-Acetylaminobutanal. N-Acetylputrescine + H2O + Oxygen <=> N4-Acetylaminobutanal + Ammonia + Hydrogen peroxide (R04025, EC 1.4.3.4). Catalysed by monoamine oxidase: MINS_05610, MINS_18060.
(3) N4-Acetylaminobutanal => 4-Acetamidobutanoate. N4-Acetylaminobutanal + NAD+ + H2O <=> 4-Acetamidobutanoate + NADH + H+ (R05050, EC 1.2.1.3). Catalysed by aldehyde dehydrogenase (NAD+): MINS_07460, MINS_08420, MINS_17570, MINS_18110, aldA_1 (MINS_19460), MINS_27130, aldA_2 (MINS_28740), MINS_35560, MINS_35620, MINS_42100, MINS_42520.
(4) 4-Acetamidobutanoate => 4-Aminobutanoate. Reaction R01987. No gene is listed for this step.

## Further reactions
(S)-1-Pyrroline-5-carboxylate <=> L-Proline. L-Proline + NAD+ <=> (S)-1-Pyrroline-5-carboxylate + NADH + H+ (R01248, EC 1.5.1.2). Catalysed by pyrroline-5-carboxylate reductase: proC.
4-Guanidinobutanamide => 4-Guanidinobutanoate. 4-Guanidinobutanamide + H2O <=> 4-Guanidinobutanoate + Ammonia (R03180, EC 3.5.1.4). Catalysed by amidase: amiC (MINS_20940), amiA2 (MINS_32990), amiB2 (MINS_37040).
4-Aminobutyraldehyde => 4-Aminobutanoate. 4-Aminobutyraldehyde + NADP+ + H2O <=> 4-Aminobutanoate + NADPH + H+ (R01986, EC 1.2.1.3). Catalysed by aldehyde dehydrogenase (NAD+): MINS_07460, MINS_08420, MINS_17570, MINS_18110, aldA_1, MINS_27130, aldA_2, MINS_35560, MINS_35620, MINS_42100, MINS_42520.
4-Aminobutyraldehyde => 4-Aminobutanoate. 4-Aminobutyraldehyde + NAD+ + H2O <=> 4-Aminobutanoate + NADH + H+ (R02549, EC 1.2.1.3). Catalysed by aldehyde dehydrogenase (NAD+): MINS_07460, MINS_08420, MINS_17570, MINS_18110, aldA_1, MINS_27130, aldA_2, MINS_35560, MINS_35620, MINS_42100, MINS_42520.
L-1-Pyrroline-3-hydroxy-5-carboxylate => Hydroxyproline. Hydroxyproline + NAD+ <=> L-1-Pyrroline-3-hydroxy-5-carboxylate + NADH + H+ (R03291, EC 1.5.1.2). Catalysed by pyrroline-5-carboxylate reductase: proC.
L-1-Pyrroline-3-hydroxy-5-carboxylate => Hydroxyproline. Hydroxyproline + NADP+ <=> L-1-Pyrroline-3-hydroxy-5-carboxylate + NADPH + H+ (R03293, EC 1.5.1.2). Catalysed by pyrroline-5-carboxylate reductase: proC.
Peptide => L-Proline. Peptide + H2O <=> L-Proline + Peptide (R00135, EC 3.4.11.5). Catalysed by proline iminopeptidase: MINS_36950.

## Modules complete in this genome
Proline biosynthesis, glutamate => proline (M00015)
